Arginine biosynthesis - Sporomusa termitida
KEGG pathway sted00220
Organism: Sporomusa termitida (Prokaryotes > Bacteria > other Bacillota > Sporomusa)
Derived from the reference map by orthology, which does not show that the pathway is active here.
Class: Metabolism > Amino acid metabolism

Ornithine biosynthesis, glutamate => ornithine (module M00028, complete in this genome):
1. L-Glutamate => N-Acetyl-L-glutamate. Acetyl-CoA + L-Glutamate <=> CoA + N-Acetyl-L-glutamate (R00259, EC 2.3.1.1). Catalysed by amino-acid N-acetyltransferase: argA (SPTER_24360); glutamate N-acetyltransferase / amino-acid N-acetyltransferase: argJ (SPTER_01080); N-acetylglutamate synthase: ypeA (SPTER_30640).
2. N-Acetyl-L-glutamate => N-Acetyl-L-glutamate 5-phosphate. ATP + N-Acetyl-L-glutamate <=> ADP + N-Acetyl-L-glutamate 5-phosphate (R02649, EC 2.7.2.8). Catalysed by acetylglutamate kinase: argB (SPTER_01090).
3. N-Acetyl-L-glutamate 5-phosphate => N-Acetyl-L-glutamate 5-semialdehyde. N-Acetyl-L-glutamate 5-semialdehyde + Orthophosphate + NADP+ <=> N-Acetyl-L-glutamate 5-phosphate + NADPH + H+ (R03443, EC 1.2.1.38). Catalysed by N-acetyl-gamma-glutamyl-phosphate reductase: argC (SPTER_01070).
4. N-Acetyl-L-glutamate 5-semialdehyde => N-Acetylornithine. N-Acetylornithine + 2-Oxoglutarate <=> N-Acetyl-L-glutamate 5-semialdehyde + L-Glutamate (R02283, EC 2.6.1.11). Catalysed by acetylornithine/N-succinyldiaminopimelate aminotransferase: argD_1 (SPTER_01100).
5. N-Acetylornithine <=> L-Ornithine. N-Acetylornithine + L-Glutamate <=> L-Ornithine + N-Acetyl-L-glutamate (R02282, EC 2.3.1.35). Catalysed by glutamate N-acetyltransferase / amino-acid N-acetyltransferase: argJ.

Arginine biosynthesis, ornithine => arginine (module M00844, complete in this genome):
1. Carbamoyl phosphate + L-Ornithine => L-Citrulline. Carbamoyl phosphate + L-Ornithine <=> Orthophosphate + L-Citrulline (R01398, EC 2.1.3.3). Catalysed by ornithine carbamoyltransferase: argF_1 (SPTER_01110), argF_2 (SPTER_36230).
2. L-Citrulline + L-Aspartate => N-(L-Arginino)succinate. ATP + L-Citrulline + L-Aspartate <=> AMP + Diphosphate + N-(L-Arginino)succinate (R01954, EC 6.3.4.5). Catalysed by argininosuccinate synthase: argG (SPTER_01120).
3. N-(L-Arginino)succinate => L-Arginine + Fumarate. N-(L-Arginino)succinate <=> Fumarate + L-Arginine (R01086, EC 4.3.2.1). Catalysed by argininosuccinate lyase: argH_1 (SPTER_01130), argH_2 (SPTER_10900).

Ornithine-ammonia cycle (module M00978, partly present):
1. Ammonia => L-Glutamine. ATP + L-Glutamate + Ammonia <=> ADP + Orthophosphate + L-Glutamine (R00253, EC 6.3.1.2). Catalysed by glutamine synthetase: SPTER_22430, glnA (SPTER_22440).
2. L-Glutamine => Carbamoyl phosphate. 2 ATP + L-Glutamine + HCO3- + H2O <=> 2 ADP + Orthophosphate + L-Glutamate + Carbamoyl phosphate (R00575, EC 6.3.5.5). Catalysed by carbamoyl-phosphate synthase large subunit: carB (SPTER_23410); carbamoyl-phosphate synthase small subunit: carA_2 (SPTER_23420).
3. Carbamoyl phosphate => L-Citrulline. Reaction R01398 (argF_1, argF_2), as in step 1 of module M00844.
4. L-Citrulline => N-(L-Arginino)succinate. Reaction R01954 (argG), as in step 2 of module M00844.
5. N-(L-Arginino)succinate => L-Arginine. Reaction R01086 (argH_1, argH_2), as in step 3 of module M00844.
6. L-Arginine => CO2 + Ammonia. Reaction R13308. No gene is listed for this step.

Further reactions:
L-Arginine => L-Ornithine + Urea. L-Arginine + H2O <=> L-Ornithine + Urea (R00551, EC 3.5.3.1). Catalysed by arginase: hutG_3 (SPTER_07620), rocF (SPTER_37760).
L-Glutamate <=> Ammonia. L-Glutamate + NAD+ + H2O <=> 2-Oxoglutarate + Ammonia + NADH + H+ (R00243, EC 1.4.1.2). Catalysed by glutamate dehydrogenase: gdhA (SPTER_35660).
Ammonia <=> Carbamoyl phosphate. ATP + Ammonia + HCO3- <=> ADP + Carbamoyl phosphate + H2O (R00150, EC 2.7.2.2). Catalysed by carbamate kinase: arcC1_1 (SPTER_11490), arcC1_2 (SPTER_36220).
L-Glutamine => Ammonia. L-Glutamine + H2O <=> L-Glutamate + Ammonia (R00256, EC 6.3.5.5). Catalysed by carbamoyl-phosphate synthase large subunit: carB; carbamoyl-phosphate synthase small subunit: carA_2.
Urea => Ammonia + HCO3-. Urea + 2 H2O <=> HCO3- + 2 Ammonia (R13420, EC 3.5.1.5). Catalysed by urease subunit alpha: ureC (SPTER_31450); urease subunit beta: ureB (SPTER_31460); urease subunit gamma: ureA (SPTER_31470).

Modules complete in this genome:
Ornithine biosynthesis, glutamate => ornithine (M00028)
Arginine biosynthesis, ornithine => arginine (M00844)
